One subsystem of EMBL GEMs Kribbella flavida DSM 17836, a genome-scale metabolic model of Kribbella flavida DSM 17836: 3 reactions and 2 genes.
The model file names no subsystems; reactions are grouped by the subsystem or pathway that their identifiers have in BiGG, VMH, KEGG or MetaCyc, so a group may be only a fragment of its pathway.

1. FMN reductase  NADPH dependent
   FMN + H+ + Nicotinamide adenine dinucleotide phosphate - reduced => Nicotinamide adenine dinucleotide phosphate + Flavin mononucleotide reduced  (cytosol)

2. Menauinol oxidase  72 protons
   4 H+ [cytosol] + 0.5 O2 [cytosol] + Menaquinol 7 [cytosol] => H2O [cytosol] + 4 H+ [extracellular space] + Menaquinone 7 [cytosol]

3. NADH dehydrogenase  Menaquinone 7  no proton
   H+ + Nicotinamide adenine dinucleotide - reduced + Menaquinone 7 => Nicotinamide adenine dinucleotide + Menaquinol 7  (cytosol)
   Genes: WP_012918748.1 or WP_012923250.1

Subsystem: Membrane bioenergetics